Organism: Compostibacillus humi. Proteins placed by automatic annotation (unreviewed entries).

Sub-pathway: 2-amino-4-hydroxy-6-hydroxymethyl-7,8-dihydropteridine diphosphate from 7,8-dihydroneopterin triphosphate
Step 3 of 4: dihydroneopterin aldolase (EC 4.1.2.25). Genes: folB (GCM10010978_31260, A0A8J2TTI4)
  7,8-dihydroneopterin = 6-hydroxymethyl-7,8-dihydropterin + glycolaldehyde [RHEA:10540]
Step 4 of 4: 2-amino-4-hydroxy-6-hydroxymethyldihydropteridine diphosphokinase (EC 2.7.6.3). Genes: folK (GCM10010978_31270, A0A8J2TU50)
  6-hydroxymethyl-7,8-dihydropterin + ATP = (7,8-dihydropterin-6-yl)methyl diphosphate + AMP + H(+) [RHEA:11412]

Sub-pathway: 7,8-dihydrofolate from 2-amino-4-hydroxy-6-hydroxymethyl-7,8-dihydropteridine diphosphate and 4-aminobenzoate
Step 1 of 2: dihydropteroate synthase (EC 2.5.1.15). Genes: GCM10010978_31250 (A0A8J2TRC8)
  (7,8-dihydropterin-6-yl)methyl diphosphate + 4-aminobenzoate = 7,8-dihydropteroate + diphosphate [RHEA:19949]

Sub-pathway: 5,6,7,8-tetrahydrofolate from 7,8-dihydrofolate
Step 1 of 1: dihydrofolate reductase (EC 1.5.1.3). Genes: folA (GCM10010978_17660, A0A8J2TMI4)
  (6S)-5,6,7,8-tetrahydrofolate + NADP(+) = 7,8-dihydrofolate + NADPH + H(+) [RHEA:15009]

Pathway: tetrahydrofolate biosynthesis (cofactor biosynthesis) in Compostibacillus humi.
